# Protein translocation > peroxisome > importomer translocation system > receptor export system

Organism: Utricularia gibba
Source: MapMan bin assignment (PLAZA 5.0)

Protein translocation > peroxisome > importomer translocation system > receptor export system > Pex1-Pex6 subcomplex (3):
- unitig_0.g1183
- unitig_0.g1184
- unitig_748.g7693

Protein translocation > peroxisome > importomer translocation system > receptor export system > PEX1-PEX6 membrane anchor component PEX26 (2):
- unitig_578.g16398
- unitig_578.g16399

Identifier: 23.4.1.5
Parent bin: Protein translocation > peroxisome > importomer translocation system
Child terms with annotated genes: Protein translocation > peroxisome > importomer translocation system > receptor export system > Pex1-Pex6 subcomplex (3); Protein translocation > peroxisome > importomer translocation system > receptor export system > PEX1-PEX6 membrane anchor component PEX26 (2)
